Organism: Homo sapiens

Predicted complexes listed under this subunit:
1. FGFBP1, BBX, [this subunit] [hu.MAP3]
2. ZBTB24, ZCCHC9, ZNF512, [this subunit] [hu.MAP2]

Subunit: UTP18